MapMan bin: Photosynthesis > photophosphorylation > photosystem II > LHC-II complex > component LHCb1/2/3
Species: Chenopodium quinoa
Database: MapMan bin assignment (PLAZA 5.0)
Identifier: 1.1.1.1.1
Parent bin: Photosynthesis > photophosphorylation > photosystem II > LHC-II complex

Genes assigned to this bin (9):
- AUR62015046
- AUR62015598
- AUR62022122
- LOC110684166 (chlorophyll a-b binding protein, chloroplastic)
- LOC110688521 (chlorophyll a-b binding protein, chloroplastic)
- LOC110690396 (chlorophyll a-b binding protein of LHCII type 1-like)
- LOC110693197 (chlorophyll a-b binding protein 3, chloroplastic)
- LOC110701888 (chlorophyll a-b binding protein 5, chloroplastic)
- LOC110728613 (chlorophyll a-b binding protein of LHCII type 1-like)
